ADP-L-glycero-beta-D-manno-heptose biosynthesis in Simiduia aestuariiviva

Class: Nucleotide-sugar biosynthesis. Proteins placed by automatic annotation (unreviewed entries).

Sub-pathway: ADP-L-glycero-beta-D-manno-heptose from D-glycero-beta-D-manno-heptose 7-phosphate
Step 1 of 4: D-glycero-beta-D-manno-heptose-7-phosphate kinase (EC 2.7.1.167); D-glycero-beta-D-manno-heptose 1-phosphate adenylyltransferase (EC 2.7.7.70). Genes: hldE (FHS30_003228, A0A839UXG2)
  D-glycero-beta-D-manno-heptose 7-phosphate + ATP = D-glycero-beta-D-manno-heptose 1,7-bisphosphate + ADP + H(+) [RHEA:27473]
  D-glycero-beta-D-manno-heptose 1-phosphate + ATP + H(+) = ADP-D-glycero-beta-D-manno-heptose + diphosphate [RHEA:27465]
